Pathway: Novobiocin biosynthesis - Pseudanabaenococcus habilitatus
KEGG pathway synp00401
Organism: Pseudanabaenococcus habilitatus (Prokaryotes > Bacteria > Cyanobacteriota > Pseudanabaenococcus)
Derived from the reference map by orthology, which does not show that the pathway is active here.
Class: Metabolism > Biosynthesis of other secondary metabolites

Reactions:
- L-Tyrosine <=> 3-(4-Hydroxyphenyl)pyruvate. L-Tyrosine + 2-Oxoglutarate <=> 3-(4-Hydroxyphenyl)pyruvate + L-Glutamate (R00734, EC 2.6.1.1, 2.6.1.9). Catalysed by aspartate aminotransferase: Syn7502_01352; histidinol-phosphate aminotransferase: Syn7502_01551.
